Organism: Paraburkholderia franconis. Proteins placed by automatic annotation (unreviewed entries).

Member: 3-deoxy-8-phosphooctulonate synthase (EC 2.5.1.55). Genes: kdsA (GCT13_10515, A0A7X1TFH2)
  D-arabinose 5-phosphate + phosphoenolpyruvate + H2O = 3-deoxy-alpha-D-manno-2-octulosonate-8-phosphate + phosphate [RHEA:14053]

Pathway: lipopolysaccharide biosynthesis (bacterial outer membrane biogenesis) in Paraburkholderia franconis.
